Organism: Aeromonas dhakensis. Proteins placed by automatic annotation (unreviewed entries).

Sub-pathway: FAD from FMN
Step 1 of 1: FAD synthase (EC 2.7.7.2); riboflavin kinase (EC 2.7.1.26). Genes: HMPREF1171_04235 (K1J2X1)
  FMN + ATP + H(+) = FAD + diphosphate [RHEA:17237]
  riboflavin + ATP = FMN + ADP + H(+) [RHEA:14357]

Pathway: FAD biosynthesis (cofactor biosynthesis) in Aeromonas dhakensis.
